EMBL GEMs Rummeliibacillus stabekisii PP9: Anaplerotic Reactions
Organism: Rummeliibacillus stabekisii PP9
5 reactions and 6 genes.
The model file names no subsystems; reactions are grouped by the subsystem or pathway that their identifiers have in BiGG, VMH, KEGG or MetaCyc, so a group may be only a fragment of its pathway.

1. Isocitrate lyase, EC 4.1.3.1
   Isocitrate → Glyoxylate + Succinate  (cytosol)
   Genes: WP_066785005.1

2. Malate synthase, EC 2.3.3.9
   Acetyl-CoA + Glyoxylate + H2O → Coenzyme A + H+ + L-Malate  (cytosol)
   Genes: WP_066785009.1

3. Malic enzyme (NADP), EC 1.1.1.40
   L-Malate + Nicotinamide adenine dinucleotide phosphate → CO2 + Nicotinamide adenine dinucleotide phosphate - reduced + Pyruvate  (cytosol)
   Genes: WP_066784527.1

4. Inorganic diphosphatase, EC 3.6.1.1
   H2O + Diphosphate → H+ + 2 Phosphate  (cytosol)
   Genes: WP_066788858.1 or WP_066790336.1

5. Phosphoenolpyruvate carboxykinase, EC 4.1.1.49
   ATP + Oxaloacetate → ADP + CO2 + Phosphoenolpyruvate  (cytosol)
   Genes: WP_066789099.1

Genes: WP_066785005.1, WP_066785009.1, WP_066784527.1, WP_066788858.1, WP_066790336.1, WP_066789099.1